Pathway: Ribosome biogenesis in eukaryotes - Emydura macquarii macquarii (eastern short-necked turtle)
KEGG pathway emq03008
Organism: Emydura macquarii macquarii (eastern short-necked turtle) (Eukaryotes > Animals > Reptiles > Testudines)
Projected from a reference pathway through KEGG orthologs, so not all of it need apply to this organism.
Only part of this genome's gene assignments is listed here.
Class: Genetic Information Processing > Translation

Genes
* CSNK2B (137154951): casein kinase II subunit beta [K03115]
* POP5 (137154434): ribonuclease P/MRP protein subunit POP5 [K03537; EC 3.1.26.5]
* POP4 (137147691): ribonuclease P protein subunit POP4 [K03538; EC 3.1.26.5]
* DROSHA (137166296): ribonuclease III [K03685; EC 3.1.26.3]
* GTPBP4 (137149227): nucleolar GTP-binding protein [K06943]
* RIOK1 (137162727): RIO kinase 1 [K07178; EC 2.7.11.1]
* RIOK2 (137166926): RIO kinase 2 [K07179; EC 2.7.11.1]
* NMD3 (137141044): 60S ribosomal export protein NMD3 [K07562]
* NHP2 (137144568): H/ACA ribonucleoprotein complex subunit 2 [K11129]
* NOB1 (137149792): RNA-binding protein NOB1 [K11883]
* XRN2 (137143257): 5'-3' exoribonuclease 2 [K12619; EC 3.1.13.-]
* SNU13 (137160770): U4/U6 small nuclear ribonucleoprotein SNU13 [K12845]
* NXT2 (137153145): NTF2-related export protein 1/2 [K14285]
* XPO1 (137164369): exportin-1 [K14290]
* RPP25L (137141778): ribonucleases P/MRP protein subunit RPP25 [K14525; EC 3.1.26.5]
* RPP25 (137144383): ribonucleases P/MRP protein subunit RPP25 [K14525; EC 3.1.26.5]
* EFL1 (137158118): ribosome assembly protein 1 [K14536; EC 3.6.5.-]
* GNL2 (137143799): nuclear GTP-binding protein [K14537]
* NOL6 (137141787): U3 small nucleolar RNA-associated protein 22 [K14544]
* RRP7A (137160782): ribosomal RNA-processing protein 7 [K14545]
* WDR43 (137164175): U3 small nucleolar RNA-associated protein 5 [K14546]
* UTP15 (137166949): U3 small nucleolar RNA-associated protein 15 [K14549]
* WDR75 (137153561): NET1-associated nuclear protein 1 (U3 small nucleolar RNA-associated protein 17) [K14552]
* UTP18 (137152651): U3 small nucleolar RNA-associated protein 18 [K14553]
* WDR36 (137166865): U3 small nucleolar RNA-associated protein 21 [K14554]
* WDR3 (137151656): U3 small nucleolar RNA-associated protein 12 [K14556]
* MPHOSPH10 (137144421): U3 small nucleolar RNA-associated protein MPP10 [K14559]
* IMP3 (137150881): U3 small nucleolar ribonucleoprotein protein IMP3 [K14560]
* NOP56 (137143667): nucleolar protein 56 [K14564]
* FCF1 (137143501): U3 small nucleolar RNA-associated protein 24 [K14566]
* REXO5 (137155290): RNA exonuclease [K14570; EC 3.1.-.-]
* 137156397: RNA exonuclease [K14570; EC 3.1.-.-]
* REXO1 (137159378): RNA exonuclease [K14570; EC 3.1.-.-]
* NVL (137164208): ribosome biogenesis ATPase [K14571]
* RBM28 (137145100): nucleolar protein 4 [K14573]
* SBDS (137146569): ribosome maturation protein SDO1 [K14574]
* AFG2A (137141358): ATPase family gene 2 protein homolog A [K14575]
* AK6 (137166967): adenylate kinase [K18532; EC 2.7.4.3]
